A KEGG organism pathway
Organism: Tsuneonella dongtanensis (Prokaryotes > Bacteria > Alphaproteobacteria > Tsuneonella)
The steps and any description are KEGG's general ones. This genome's genes are matched to them by orthology.

[Reaction sequence 1 (genes listed for only part of it)]
Step 1: Tetrahydrofolate <=> 5,10-Methylenetetrahydrofolate. 5,10-Methylenetetrahydrofolate + Glycine + H2O <=> Tetrahydrofolate + L-Serine (R00945, EC 2.1.2.1). Catalysed by glycine hydroxymethyltransferase: glyA1 (A6F68_02127).
Step 2: 5,10-Methylenetetrahydrofolate <=> 5,10-Methenyltetrahydrofolate. 5,10-Methylenetetrahydrofolate + NADP+ <=> 5,10-Methenyltetrahydrofolate + NADPH (R01220, EC 1.5.1.5). Catalysed by methylenetetrahydrofolate dehydrogenase (NADP+) / methenyltetrahydrofolate cyclohydrolase: folD (A6F68_00683).
Step 3: 5,10-Methenyltetrahydrofolate <=> 10-Formyltetrahydrofolate. 5,10-Methenyltetrahydrofolate + H2O <=> 10-Formyltetrahydrofolate + H+ (R01655, EC 3.5.4.9). Catalysed by methylenetetrahydrofolate dehydrogenase (NADP+) / methenyltetrahydrofolate cyclohydrolase: folD.
Step 4: 10-Formyltetrahydrofolate <=> Tetrahydrofolate. Reaction R00943. No gene is listed for this step.

[Further reactions]
5-Methyltetrahydrofolate <=> Tetrahydrofolate. 5-Methyltetrahydrofolate + L-Homocysteine <=> Tetrahydrofolate + L-Methionine (R00946, EC 2.1.1.13). Catalysed by 5-methyltetrahydrofolate--homocysteine methyltransferase: metH_1 (A6F68_02887), metH_2 (A6F68_02888).
Tetrahydrofolate <=> 5,10-Methylenetetrahydrofolate. [Protein]-S8-aminomethyldihydrolipoyllysine + Tetrahydrofolate <=> Dihydrolipoylprotein + 5,10-Methylenetetrahydrofolate + Ammonia (R04125, EC 2.1.2.10). Catalysed by glycine cleavage system T protein (aminomethyltransferase): gcvT (A6F68_02885).
5,10-Methylenetetrahydrofolate <=> Dihydrofolate. dUMP + 5,10-Methylenetetrahydrofolate <=> Dihydrofolate + dTMP (R02101, EC 2.1.1.45). Catalysed by thymidylate synthase: thyA (A6F68_02029).
Dihydrofolate <=> Tetrahydrofolate. Tetrahydrofolate + NAD+ <=> Dihydrofolate + NADH + H+ (R00936, EC 1.5.1.3). Catalysed by dihydrofolate reductase: dhfrIII (A6F68_00627).
Dihydrofolate <=> Tetrahydrofolate. Tetrahydrofolate + NADP+ <=> Dihydrofolate + NADPH + H+ (R00939, EC 1.5.1.3). Catalysed by dihydrofolate reductase: dhfrIII.
5,10-Methylenetetrahydrofolate => 5-Methyltetrahydrofolate. 5-Methyltetrahydrofolate + NAD+ <=> 5,10-Methylenetetrahydrofolate + NADH + H+ (R07168, EC 1.5.1.54). Catalysed by methylenetetrahydrofolate reductase (NADH): metF (A6F68_02889).
5,10-Methenyltetrahydrofolate => Folinic acid. Folinic acid <=> 5,10-Methenyltetrahydrofolate + H2O (R02300, EC 2.1.2.10). Catalysed by glycine cleavage system T protein (aminomethyltransferase): gcvT.
Folinic acid => 5,10-Methenyltetrahydrofolate. ATP + Folinic acid + H+ <=> ADP + Orthophosphate + 5,10-Methenyltetrahydrofolate (R02301, EC 6.3.3.2). Catalysed by 5-formyltetrahydrofolate cyclo-ligase: A6F68_02036.
5,10-Methenyltetrahydrofolate => Tetrahydrofolate. 5'-Phosphoribosylglycinamide + 5,10-Methenyltetrahydrofolate + H2O <=> 5'-Phosphoribosyl-N-formylglycinamide + Tetrahydrofolate (R04326, EC 2.1.2.2). Catalysed by phosphoribosylglycinamide formyltransferase 1: purN (A6F68_01775).
10-Formyltetrahydrofolate => Tetrahydrofolate. 10-Formyltetrahydrofolate + H2O <=> Formate + Tetrahydrofolate (R00944, EC 3.5.1.10). Catalysed by formyltetrahydrofolate deformylase: purU (A6F68_02518).
10-Formyltetrahydrofolate => Tetrahydrofolate. L-Methionyl-tRNA + 10-Formyltetrahydrofolate <=> Tetrahydrofolate + N-Formylmethionyl-tRNA (R03940, EC 2.1.2.9). Catalysed by methionyl-tRNA formyltransferase: fmt (A6F68_01563), arnA (A6F68_00392).
10-Formyltetrahydrofolate <=> Tetrahydrofolate. 10-Formyltetrahydrofolate + 5'-Phosphoribosylglycinamide <=> Tetrahydrofolate + 5'-Phosphoribosyl-N-formylglycinamide (R04325, EC 2.1.2.2). Catalysed by phosphoribosylglycinamide formyltransferase 1: purN.
10-Formyltetrahydrofolate <=> Tetrahydrofolate. 10-Formyltetrahydrofolate + 1-(5'-Phosphoribosyl)-5-amino-4-imidazolecarboxamide <=> Tetrahydrofolate + 1-(5'-Phosphoribosyl)-5-formamido-4-imidazolecarboxamide (R04560, EC 2.1.2.3). Catalysed by phosphoribosylaminoimidazolecarboxamide formyltransferase / IMP cyclohydrolase: purH (A6F68_00663).
Folate => Tetrahydrofolate. Tetrahydrofolate + 2 NAD+ <=> Folate + 2 NADH + 2 H+ (R00937, EC 1.5.1.3). Catalysed by dihydrofolate reductase: dhfrIII.
Folate => Tetrahydrofolate. Tetrahydrofolate + 2 NADP+ <=> Folate + 2 NADPH + 2 H+ (R00940, EC 1.5.1.3). Catalysed by dihydrofolate reductase: dhfrIII.
Folate <=> Dihydrofolate. Dihydrofolate + NAD+ <=> Folate + NADH + H+ (R02235, EC 1.5.1.3). Catalysed by dihydrofolate reductase: dhfrIII.
Folate <=> Dihydrofolate. Dihydrofolate + NADP+ <=> Folate + NADPH + H+ (R02236, EC 1.5.1.3). Catalysed by dihydrofolate reductase: dhfrIII.

The pathway described above: One carbon pool by folate - Tsuneonella dongtanensis
KEGG pathway ado00670
Class: Metabolism > Metabolism of cofactors and vitamins

[Modules complete in this genome]
Tetrahydrofolate biosynthesis, GTP => THF (M00126)
Glycine cleavage system (M00621)
